Biotin biosynthesis in Odoribacter splanchnicus DSM 20712

Genome GCF_000190535.1 (Bacteroidota); 6 of 8 orthologous groups present.

- UbiE, Ubiquinone/menaquinone biosynthesis C-methylase UbiE/MenG (COG2226): ODOSP_RS00725 (WP_022159623.1, 230 aa), ODOSP_RS06760 (WP_122141047.1, 199 aa)
- BioF, 7-keto-8-aminopelargonate synthetase (COG0156; EC 2.3.1.47): ODOSP_RS03665 (WP_013611060.1, 387 aa), ODOSP_RS16220 (WP_013613373.1, 416 aa), ODOSP_RS17465 (WP_013613598.1, 396 aa)
  6-carboxyhexanoyl-[ACP] + L-alanine + H(+) = (8S)-8-amino-7-oxononanoate + holo-[ACP] + CO2
- BioA, Adenosylmethionine-8-amino-7-oxononanoate aminotransferase (COG0161; EC 2.6.1.62): ODOSP_RS03670 (WP_013611061.1, 425 aa)
  (8S)-8-amino-7-oxononanoate + S-adenosyl-L-methionine = S-adenosyl-4-methylsulfanyl-2-oxobutanoate + (7R,8S)-7,8-diammoniononanoate
- BioD, Dethiobiotin synthetase (COG0132; EC 6.3.3.3): ODOSP_RS03175 (WP_013610967.1, 221 aa)
  (7R,8S)-7,8-diammoniononanoate + CO2 + ATP = (4R,5S)-dethiobiotin + ADP + phosphate + 3 H(+)
- BioB, Biotin synthase (COG0502; EC 2.8.1.6): ODOSP_RS03675 (WP_013611062.1, 326 aa), ODOSP_RS11515 (WP_013612476.1, 360 aa)
  (4R,5S)-dethiobiotin + (sulfur carrier)-SH + 2 reduced [2Fe-2S]-[ferredoxin] + 2 S-adenosyl-L-methionine = (sulfur carrier)-H + biotin + 2 5'-deoxyadenosine + 2 L-methionine + 2 oxidized [2Fe-2S]-[ferredoxin]
- BirA2, Biotin-protein ligase (COG0340; EC 6.3.4.15): ODOSP_RS05310 (WP_013611352.1, 247 aa)
  biotin + L-lysyl-[protein] + ATP = N(6)-biotinyl-L-lysyl-[protein] + AMP + diphosphate + H(+)
Not found in this genome: CypX (COG2124), BioW (COG1424)
